Organism: Bos taurus

Ligands in cell-cell communication lists:
BAG6: listed by ConnectomeDB2025; inferred from the human pair; PMID 18055229, 18852879, 24133212
NCR3LG1: listed by ConnectomeDB2025; inferred from the human pair; PMID 19528259

Receptor: NCR3